Sucrose biosynthesis

Organism: Chenopodium quinoa
Source: Plant Reactome R-CQI-1119465; GO: sucrose biosynthetic process (GO:0005986)

Inferred computationally, by protein orthology, from the curated rice pathway; names of forms and residue numbers follow that pathway's proteins.

Parent pathway: Carbohydrate metabolism

Steps, following the curated links (steps without a link are placed after those that make their inputs):

Reaction 1: Phosphoglucomutase
Inputs: G6P
Outputs: G1P
Compartment: cytosol
Catalyst: phosphoglucomutase, phosphoglucomutase activity (EC 5.4.2.2)
Where:
  G6P = alpha-D-glucose 6-phosphate(2-)
  G1P = alpha-D-glucose 1-phosphate(2-)
  phosphoglucomutase = any of Homologues of phosphoglucomutase, LOC110729741
  Homologues of phosphoglucomutase = any of LOC110694404, LOC110699943
Follows, from another pathway: UTP--glucose-1-phosphate uridylyltransferase (in Galactose degradation II)
Next: step 2
Leads on, in another pathway, to: UTP--glucose-1-phosphate uridylyltransferase (in Galactose degradation II); alpha-D-glucose 6-phosphate <=> fructose-6-phosphate [cytosol] (in Cytosolic glycolysis); ADP-glucose pyrophosphorylase (AGPase) (in Starch biosynthesis); Glucose-1-phosphate adenylyltransferase (amyloplast) (in Starch biosynthesis)

Reaction 2: UTP--glucose-1-phosphate uridylyltransferase
Inputs: G1P + UTP
Outputs: PPi + UDP-Glc
Compartment: cytosol
Where:
  UDP-Glc = UDP-alpha-D-glucose(2-)

Reaction 3: Sucrose-phosphate synthase
Inputs: UDP-Glc + Fru(6)P
Outputs: UDP + sucrose-6-phosphate
Compartment: cytosol
Catalyst: LOC110725575, sucrose-phosphate synthase activity (EC 2.4.1.14)
Where:
  Fru(6)P = beta-D-fructofuranose 6-phosphate(2-)
  sucrose-6-phosphate = sucrose 6(F)-phosphate
Follows, from another pathway: UTP--glucose-1-phosphate uridylyltransferase (in Galactose degradation II)
Next: step 4

Reaction 4: Sucrose-phosphatase
Inputs: H2O + sucrose-6-phosphate
Outputs: Pi + Suc
Compartment: cytosol
Catalyst: Homologues of sucrose-phosphatase (LOC_OS01G27880.1), sucrose-phosphate phosphatase activity (EC 3.1.3.24)
Where:
  Suc = sucrose
  Homologues of sucrose-phosphatase (LOC_OS01G27880.1) = any of LOC110739865, AUR62014285, LOC110688864

Reaction 5: Sucrose synthase
Inputs: Fru + UDP-Glc
Outputs: Suc + UDP
Compartment: cytosol
Catalyst: sucrose synthase, sucrose synthase activity (EC 2.4.1.13)
Where:
  Fru = D-fructose
  sucrose synthase = any of Homologues of sucrose synthase (LOC_OS07G42490.1), Homologues of sucrose synthase (LOC_OS03G22120.1)
  Homologues of sucrose synthase (LOC_OS07G42490.1) = any of LOC110721833, LOC110715868
  Homologues of sucrose synthase (LOC_OS03G22120.1) = any of LOC110727927, LOC110689796
Follows, from another pathway: UDP-glucose 4-epimerase (in Galactose degradation II); UTP--glucose-1-phosphate uridylyltransferase (in Galactose degradation II)
Leads on, in another pathway, to: UTP--glucose-1-phosphate uridylyltransferase (in Galactose degradation II)

Participating genes (11): AUR62014285, LOC110688864, LOC110689796, LOC110694404, LOC110699943, LOC110715868, LOC110721833, LOC110725575, LOC110727927, LOC110729741, LOC110739865